Glycerol degradation via glycerol kinase pathway in Variovorax gossypii

Class: Polyol metabolism. Proteins placed by automatic annotation (unreviewed entries).

Sub-pathway: sn-glycerol 3-phosphate from glycerol
Step 1 of 1: glycerol kinase (EC 2.7.1.30). Genes: glpK (EJP69_24965, A0A3S0GSY4)
  glycerol + ATP = sn-glycerol 3-phosphate + ADP + H(+) [RHEA:21644]
